Wwc3
Organism: Rattus norvegicus (translated from human by orthology)
Evidence: text mining, prediction, high-throughput screens or automatic expansion of pathway diagrams; not curated as such by hand
Identifier: M0R8P6

Text-mined or predicted regulation:
- Transcription factors without a cited paper, each regulates transcription of Wwc3: A0A8I5ZMQ8, Egr1, Esr1, Foxa1, Foxp1, Gata2, Gata3, Hnf4a, Spi1, Tal1, Tfap2c, Zfp263 [PAZAR, DoRothEA confidence D]; Nfkb1, Nfkb2, Relb, Zzz3 [ReMap, DoRothEA confidence D]